A KEGG organism pathway
Organism: Radiobacillus deserti (Prokaryotes > Bacteria > Bacilli > Radiobacillus)
Genes are placed on KEGG's reference pathway by orthology. The organism may not use every step.

[Reactions]
  Succinate + Quinone => Fumarate + Hydroquinone. Quinone + Succinate <=> Hydroquinone + Fumarate (R02164, EC 1.3.5.1). Catalysed by succinate dehydrogenase flavoprotein subunit: sdhA (FN924_11760); succinate dehydrogenase iron-sulfur subunit: sdhB (FN924_11755); succinate dehydrogenase cytochrome b subunit: FN924_11765.

[Other genes on the map]
  FN924_06775: NAD(P)/FAD-dependent oxidoreductase [K03885; EC 1.6.5.9]
  FN924_12685: NAD(P)/FAD-dependent oxidoreductase [K03885; EC 1.6.5.9]
  FN924_09800: ubiquinol-cytochrome c reductase iron-sulfur subunit [K03886; EC 7.1.1.8]
  FN924_09795: cytochrome b6 [K03887; EC 7.1.1.8]
  FN924_09790: cytochrome C oxidase Cbb3 [K03888; EC 7.1.1.8]
  FN924_07685: protoheme IX farnesyltransferase [K02257; EC 2.5.1.141]
  ctaF (FN924_07705): cytochrome c oxidase subunit IVB [K02277; EC 7.1.1.9]
  FN924_07700: cytochrome (ubi)quinol oxidase subunit III [K02276; EC 7.1.1.9]
  ctaD (FN924_07695): cytochrome c oxidase subunit I [K02274; EC 7.1.1.9]
  FN924_05110: b(o/a)3-type cytochrome-c oxidase subunit 1 [K02274; EC 7.1.1.9]
  coxB (FN924_07690): cytochrome c oxidase subunit II [K02275; EC 7.1.1.9]
  FN924_02270: cytochrome C oxidase subunit II [K02275; EC 7.1.1.9]
  FN924_05105: cytochrome B5 [K02275; EC 7.1.1.9]
  FN924_07680: heme A synthase [K02259; EC 1.17.99.9]
  qoxD (FN924_13095): cytochrome aa3 quinol oxidase subunit IV [K02829; EC 7.1.1.5]
  qoxC (FN924_13090): cytochrome aa3 quinol oxidase subunit III [K02828; EC 7.1.1.5]
  qoxB (FN924_13085): cytochrome aa3 quinol oxidase subunit I [K02827; EC 7.1.1.5]
  qoxA (FN924_13080): cytochrome aa3 quinol oxidase subunit II [K02826; EC 7.1.1.5]
  FN924_17140: cytochrome ubiquinol oxidase subunit I [K00425; EC 7.1.1.7]
  FN924_18160: cytochrome ubiquinol oxidase subunit I [K00425; EC 7.1.1.7]
  FN924_17145: cytochrome d ubiquinol oxidase subunit II [K00426; EC 7.1.1.7]
  FN924_18165: hypothetical protein [K00426; EC 7.1.1.7]
  atpA (FN924_16660): F0F1 ATP synthase subunit alpha [K02111; EC 7.1.2.2, 7.2.2.1]
  atpD (FN924_16650): F0F1 ATP synthase subunit beta [K02112; EC 7.1.2.2, 7.2.2.1]
  FN924_16655: F0F1 ATP synthase subunit gamma [K02115]
  FN924_16665: F0F1 ATP synthase subunit delta [K02113]
  FN924_16645: F0F1 ATP synthase subunit epsilon [K02114]
  atpB (FN924_16680): F0F1 ATP synthase subunit A [K02108]
  atpF (FN924_16670): F0F1 ATP synthase subunit B [K02109]
  atpE (FN924_16675): F0F1 ATP synthase subunit C [K02110]
  FN924_09185: manganese-dependent inorganic pyrophosphatase [K15986; EC 3.6.1.1]
  ppaX (FN924_14260): pyrophosphatase PpaX [K06019; EC 3.6.1.1]
  FN924_12730: RNA degradosome polyphosphate kinase [K00937; EC 2.7.4.1]

The pathway described above: Oxidative phosphorylation - Radiobacillus deserti
KEGG pathway aqt00190
Class: Metabolism > Energy metabolism

[Modules complete in this genome]
  Cytochrome bc1 complex respiratory unit (M00151)
  Cytochrome c oxidase, prokaryotes (M00155)
  Cytochrome aa3-600 menaquinol oxidase (M00416)
  F-type ATPase, prokaryotes and chloroplasts (M00157)
